A KEGG organism pathway
Organism: Haemaphysalis longicornis (longhorned tick) (Eukaryotes > Animals > other Arthropods > Chelicerates)
Genes are placed on KEGG's reference pathway by orthology. The organism may not use every step.
Only part of this genome's gene assignments is listed here.

[Reactions]
  (GlcA)2 (GlcN)1 (GlcNAc)1 (S)2 => (GlcA)2 (GlcNAc)2 (S)2. Acetyl-CoA + G13037 <=> CoA + G13038 (R07815, EC 2.3.1.78). Catalysed by heparan-alpha-glucosaminide N-acetyltransferase: Hgsnat (144179230).

This pathway is Glycosaminoglycan degradation - Haemaphysalis longicornis (longhorned tick).
KEGG pathway hlg00531
Class: Metabolism > Glycan biosynthesis and metabolism
